TCA cycle (plant)

Organism: Citrus sinensis
Source: Plant Reactome R-CSI-1119533; GO: tricarboxylic acid cycle (GO:0006099)

Inferred computationally, by protein orthology, from the curated rice pathway; names of forms and residue numbers follow that pathway's proteins.

Parent pathway: Generation of precursor metabolites and energy

Steps in order, forming a cycle whose starting point here is arbitrary:

(1) oxaloacetate + acetyl-CoA + H2O => citrate + CoA-SH
Inputs: OA + Ac-CoA + H2O
Outputs: CIT + CoA-SH
Takes place in: mitochondrial matrix
Enzyme or catalyst: Homologues of citrate synthase (LOC_OS02G10070.1), obsolete citrate (Si)-synthase activity (EC 2.3.3.1)
Where:
  OA = oxaloacetate(2-)
  Ac-CoA = acetyl-CoA(4-)
  CIT = citrate(3-)
  CoA-SH = coenzyme A(4-)
  Homologues of citrate synthase (LOC_OS02G10070.1) = any of orange1.1g015697m, orange1.1g012073m, orange1.1g012204m, orange1.1g012107m, orange1.1g013473m, orange1.1g012206m, orange1.1g012232m, orange1.1g012086m, orange1.1g013583m, orange1.1g013306m
Follows, from another pathway: pyruvate + CoA-SH + NAD+ => acetyl-CoA + CO2 + NADH + H+ (in Mitochondrial pyruvate metabolism)
Next: step 2

(2) citrate <=> isocitrate
Inputs: CIT
Outputs: ISCIT
Takes place in: mitochondrial matrix
Enzyme or catalyst: Homologues of aconitate hydratase 1 (LOC_OS08G09200.1), aconitate hydratase activity (EC 4.2.1.3)
Where:
  ISCIT = D-threo-isocitrate(3-)
  Homologues of aconitate hydratase 1 (LOC_OS08G09200.1) = any of orange1.1g002630m, orange1.1g003617m, orange1.1g008433m, orange1.1g002785m, orange1.1g003763m, orange1.1g002651m, orange1.1g002820m, orange1.1g001863m, orange1.1g001914m, orange1.1g002829m, orange1.1g001917m, orange1.1g005323m, orange1.1g002599m, orange1.1g003793m, orange1.1g003797m, orange1.1g002715m, orange1.1g002610m
Next: step 3

(3) isocitrate + NAD+ => 2-oxoglutarate + CO2 + NADH + H+
Inputs: ISCIT + NAD+
Outputs: 2OG + CO2 + NADH + H+
Takes place in: mitochondrial matrix
Enzyme or catalyst: IDH (NAD) complex, isocitrate dehydrogenase (NAD+) activity (EC 1.1.1.41)
Where:
  2OG = 2-oxoglutarate(2-)
  IDH (NAD) complex = complex of Homologues of IDH (NAD) r2 (LOC_OS04G40310.1, Homologues of IDH (NAD) c (LOC_OS01G16900.1)
  Homologues of IDH (NAD) r2 (LOC_OS04G40310.1 = any of orange1.1g018224m, orange1.1g019198m
  Homologues of IDH (NAD) c (LOC_OS01G16900.1) = any of orange1.1g017413m, orange1.1g023218m
Next: step 4

(4) 2-oxoglutarate + coA-SH + NAD+ => succinyl-CoA + CO2 + NADH + H+
Inputs: 2OG + CoA-SH + NAD+
Outputs: SUCC-CoA + CO2 + NADH + H+
Takes place in: mitochondrial matrix
Enzyme or catalyst: OGDH complex, obsolete oxoglutarate dehydrogenase (NAD+) activity (EC 1.2.1.105)
Where:
  SUCC-CoA = succinyl-CoA(5-)
  OGDH complex = complex of Homologues of 2-oxoglutarate dehydrogenase E1 component putative 2, Homologues of 2-oxoglutarate dehydrogenase E2 component putative, LPDE3
  Homologues of 2-oxoglutarate dehydrogenase E1 component putative 2 = any of orange1.1g001713m, orange1.1g002419m, orange1.1g002323m
  Homologues of 2-oxoglutarate dehydrogenase E2 component putative = any of orange1.1g012864m, orange1.1g017358m, orange1.1g012142m, orange1.1g018779m, orange1.1g036766m, orange1.1g019331m
  LPDE3 = any of Homologues of LPDE3-1 (LOC_OS01G22520.1), Homologues of LPDE3-2 (LOC_OS05G06750.1)
  Homologues of LPDE3-1 (LOC_OS01G22520.1) = any of LPDE3-1 (LOC_OS01G22520.1) (orange1.1g010573m), LPDE3-1 (LOC_OS01G22520.1) (orange1.1g011787m)
  Homologues of LPDE3-2 (LOC_OS05G06750.1) = any of LPDE3-2 (LOC_OS05G06750.1) (orange1.1g010573m), LPDE3-2 (LOC_OS05G06750.1) (orange1.1g011787m)
Next: step 5

(5) succinyl-CoA + ADP + orthophosphate => succinate + ATP + CoA-SH
Inputs: SUCC-CoA + ADP + Pi
Outputs: SUCCA + ATP + CoA-SH
Takes place in: mitochondrial matrix
Enzyme or catalyst: SCS dimer, succinate-CoA ligase (ADP-forming) activity (EC 6.2.1.5)
Where:
  SUCCA = succinate(2-)
  SCS dimer = complex of Homologues of SCS alpha (LOC_OS07G38970.1), Homologues of SCS beta (LOC_OS02G40830.1)
  Homologues of SCS alpha (LOC_OS07G38970.1) = any of orange1.1g020101m, orange1.1g019500m
  Homologues of SCS beta (LOC_OS02G40830.1) = any of orange1.1g022648m, orange1.1g016159m, orange1.1g014588m
Next: step 6

(6) succinate + ubiquinone => fumarate + ubiquinol
Inputs: SUCCA [mitochondrial matrix] + CoQ [mitochondrial inner membrane]
Outputs: FUMA [mitochondrial matrix] + QH2 [mitochondrial inner membrane]
Enzyme or catalyst: SDH complex [mitochondrial inner membrane], succinate dehydrogenase (quinone) activity (EC 1.3.5.1)
Where:
  CoQ = coenzyme Q10
  FUMA = fumarate(2-)
  QH2 = ubiquinol
  SDH complex = complex of orange1.1g046556m, Homologues of SDH2-1 (LOC_OS08G02640.1), Ghost homologue of SDH3 subunits, Ghost homologue of SDH4 (LOC_Os01g70980)
  Homologues of SDH2-1 (LOC_OS08G02640.1) = any of orange1.1g026956m, orange1.1g045926m, orange1.1g023670m
Next: step 7

(7) fumarate + H2O <=> malate
Inputs: FUMA + H2O
Outputs: MAL
Takes place in: mitochondrial matrix
Enzyme or catalyst: Homologues of FUM1 (LOC_Os03g21950.1), fumarate hydratase activity (EC 4.2.1.2)
Where:
  MAL = (S)-malate(2-)
  Homologues of FUM1 (LOC_Os03g21950.1) = any of orange1.1g010951m, orange1.1g013594m, orange1.1g010908m, orange1.1g014483m, orange1.1g015619m, orange1.1g011379m, orange1.1g013614m, orange1.1g014519m
Next: step 8, step 9

(8) malate + NAD+ <=> oxaloacetate + NADH + H+
Inputs: MAL + NAD+
Outputs: OA + NADH + H+
Takes place in: mitochondrial matrix
Enzyme or catalyst: Homologues of MDH1 (LOC_OS01G46070.1), L-malate dehydrogenase (NAD+) activity (EC 1.1.1.37)
Where:
  Homologues of MDH1 (LOC_OS01G46070.1) = any of orange1.1g022263m, orange1.1g025206m, orange1.1g022546m, orange1.1g018314m, orange1.1g019519m
Next: step 1

(9) MAL [mitochondrial matrix]->PYR [mitochondrial matrix]
Inputs: MAL + NAD+
Outputs: PYR + NADH + H+ + CO2
Takes place in: mitochondrial matrix
Enzyme or catalyst: Homologues of Malate dehydrogenase (decarboxylating) (LOC_Os10g35960), malate dehydrogenase (decarboxylating) (NAD+) activity (EC 1.1.1.39)
Where:
  PYR = pyruvate
  Homologues of Malate dehydrogenase (decarboxylating) (LOC_Os10g35960) = any of orange1.1g007939m, orange1.1g013638m, orange1.1g011618m, orange1.1g007499m, orange1.1g007456m, orange1.1g009519m

Members (70): orange1.1g001713m, orange1.1g001863m, orange1.1g001914m, orange1.1g001917m, orange1.1g002323m, orange1.1g002419m, orange1.1g002599m, orange1.1g002610m, orange1.1g002630m, orange1.1g002651m, orange1.1g002715m, orange1.1g002785m, orange1.1g002820m, orange1.1g002829m, orange1.1g003617m, orange1.1g003763m, orange1.1g003793m, orange1.1g003797m, orange1.1g005323m, orange1.1g007456m, orange1.1g007499m, orange1.1g007939m, orange1.1g008433m, orange1.1g009519m, orange1.1g010573m, orange1.1g010908m, orange1.1g010951m, orange1.1g011379m, orange1.1g011618m, orange1.1g011787m, orange1.1g012073m, orange1.1g012086m, orange1.1g012107m, orange1.1g012142m, orange1.1g012204m, orange1.1g012206m, orange1.1g012232m, orange1.1g012864m, orange1.1g013306m, orange1.1g013473m, orange1.1g013583m, orange1.1g013594m, orange1.1g013614m, orange1.1g013638m, orange1.1g014483m, orange1.1g014519m, orange1.1g014588m, orange1.1g015619m, orange1.1g015697m, orange1.1g016159m, orange1.1g017358m, orange1.1g017413m, orange1.1g018224m, orange1.1g018314m, orange1.1g018779m, orange1.1g019198m, orange1.1g019331m, orange1.1g019500m, orange1.1g019519m, orange1.1g020101m, orange1.1g022263m, orange1.1g022546m, orange1.1g022648m, orange1.1g023218m, orange1.1g023670m, orange1.1g025206m, orange1.1g026956m, orange1.1g036766m, orange1.1g045926m, orange1.1g046556m